One subsystem of EMBL GEMs Prevotella paludivivens DSM 17968 JCM 13650, a genome-scale metabolic model of Prevotella paludivivens DSM 17968 JCM 13650: 15 reactions and 16 genes.
The model file names no subsystems; reactions are grouped by the subsystem or pathway that their identifiers have in BiGG, VMH, KEGG or MetaCyc, so a group may be only a fragment of its pathway.

reaction | equation | compartment | EC | gene rule | PMID
Cystathionine b-lyase | L-Cystathionine + H2O → L-Homocysteine + Ammonium + Pyruvate | cytosol | 4.4.1.8 | WP_018462890.1 | -
Methionine synthase | 5-Methyltetrahydrofolate + L-Homocysteine → H+ + L-Methionine + 5,6,7,8-Tetrahydrofolate | cytosol | 2.1.1.13 | WP_018463415.1 or WP_018463546.1 or WP_018463646.1 | -
Methionine adenosyltransferase | ATP + H2O + L-Methionine → S-Adenosyl-L-methionine + Phosphate + Diphosphate | cytosol | 2.5.1.6 | WP_018464153.1 | -
Cytosine 5 methyltransferase | S-Adenosyl-L-methionine + Cytosine ⇌ S-Adenosyl-L-homocysteine + H+ + 5-Methylcytosine | cytosol | 2.1.1.37 | - | -
S-adenosylhomocysteine nucleosidase | S-Adenosyl-L-homocysteine + H2O → Adenine + S-Ribosyl-L-homocysteine | cytosol | 3.2.2.9 | WP_018464861.1 | -
S-ribosylhomocysteine cleavage enzyme | S-Ribosyl-L-homocysteine → 4,5-dihydroxy-2,3-pentanedione + L-Homocysteine | cytosol | 4.4.1.21 | WP_025883730.1 | -
4,5-dihydroxy-2,3-pentanedione cyclization (spontaneous) | 4,5-dihydroxy-2,3-pentanedione → (2R,4S)-2-methyl-2,4-dihydroxydihydrofuran-3-one | cytosol | - | none (spontaneous) | -
(2R,4S)-2-methyl-2,3,3,4-tetrahydroxytetrahydrofuran synthesis (spontaneous) | H2O + (2R,4S)-2-methyl-2,4-dihydroxydihydrofuran-3-one → (2R,4S)-2-methyl-2,3,3,4-tetrahydroxytetrahydrofuran | cytosol | - | none (spontaneous) | -
METS | 5-Methyltetrahydrofolate + L-Homocysteine → L-Methionine + 5,6,7,8-Tetrahydrofolate | cytosol | 2.1.1.13 | WP_018463546.1 | -
Methionine oxidation (spontaneous) | Hydrogen peroxide + L-Methionine → H2O + L-Methionine Sulfoxide | cytosol | - | none (spontaneous) | -
L-methionine-S-oxide reductase | L-Methionine Sulfoxide + Reduced thioredoxin → H2O + L-Methionine + Oxidized thioredoxin | cytosol | 1.8.4.14 | WP_018464877.1 or (WP_018462391.1 and WP_018464877.1) or (WP_018462621.1 and WP_018464877.1) or (WP_018463813.1 and WP_018464877.1) or (WP_018464877.1 and WP_025883595.1) | -
Homoserine O trans acetylase | Acetyl-CoA + L-Homoserine ⇌ CoA + O Acetyl L homoserine | cytosol | 2.3.1.31 | WP_018464528.1 or WP_018464716.1 | -
O acetylhomoserine  thiol  lyase | Hydrogen sulfide + O Acetyl L homoserine → Acetate + H+ + L-Homocysteine | cytosol | 2.5.1.49 | WP_018463223.1 or WP_018464528.1 or WP_025882728.1 | -
Homoserine O-succinyltransferase | L-Homoserine + Succinyl-CoA → CoA + O-Succinyl-L-homoserine | cytosol | 2.3.1.46 | WP_018464716.1 | -
O-succinylhomoserine lyase (H2S) | Hydrogen sulfide + O-Succinyl-L-homoserine → H+ + L-Homocysteine + Succinate | cytosol | 2.5.1.48 | WP_018464528.1 | -

Genes: WP_018464861.1, WP_018463223.1, WP_018464528.1, WP_025882728.1, WP_018462890.1, WP_018464716.1, WP_018464153.1, WP_018463415.1, WP_018463546.1, WP_018463646.1, WP_018464877.1, WP_018462391.1, WP_018462621.1, WP_018463813.1, WP_025883595.1, WP_025883730.1

Subsystem: Methionine Metabolism